Vitamins and Cofactor Biosynthesis in Sporomusa acidovorans Mol
Subsystem of EMBL GEMs Sporomusa acidovorans Mol, a genome-scale metabolic model of Sporomusa acidovorans Mol. It holds 8 reactions and 8 genes.
The model file names no subsystems; reactions are grouped by the subsystem or pathway that their identifiers have in BiGG, VMH, KEGG or MetaCyc, so a group may be only a fragment of its pathway.

1. Futalosine synthase
   Chorismate + H+ + IMP + Phosphoenolpyruvate -> CO2 + 2 Phosphate + Pyruvate + Futalosine  (cytosol)
   Genes: WP_093794349.1

2. Futalosine hydrolase, EC 3.2.2.26
   H2O + Futalosine -> Hypoxanthine + De-hypoxanthine futalosine  (cytosol)

3. Dehypoxanthinylfutalosine cyclase
   2 S-Adenosyl-L-methionine + 2 Flavodoxin reduced + De-hypoxanthine futalosine -> 2 5'-Deoxyadenosine + 2 Flavodoxin semi oxidized + 2 L-Methionine + Cyclic de-hypoxanthine futalosine  (cytosol)
   Genes: WP_093794350.1 or WP_093794390.1

4. 1,4-dihydroxy-6-naphthoate synthase
   Cyclic de-hypoxanthine futalosine -> 1,4-Dihydroxy-2-naphthoate + D-Glyceraldehyde  (cytosol)

5. 5,10-methylenetetrahydrofolate reductase (FADH2), EC 1.7.99.5
   FADH2 + H+ + 5,10-Methylenetetrahydrofolate -> 5-Methyltetrahydrofolate + FAD  (cytosol)
   Genes: WP_093794971.1

6. Phosphopantothenate-cysteine ligase, EC 6.3.2.5
   D-4'-Phosphopantothenate + CTP + L-Cysteine -> N-((R)-4-Phosphopantothenoyl)-L-cysteine + CDP + H+ + Phosphate  (cytosol)
   Genes: WP_093791461.1 or WP_093797332.1

7. Oxygen Independent coproporphyrinogen-III oxidase
   2 S-Adenosyl-L-methionine + Coproporphyrinogen III + 2 NADPH + 2 Ferredoxin (oxidized form 4:2) -> 2 CO2 + 2 5'-Deoxyadenosine + 2 H+ + 2 L-Methionine + 2 NADP+ + Protoporphyrinogen IX + 2 Ferredoxin (reduced form 4:2)  (cytosol)
   Genes: WP_093795754.1

8. 2C-methyl-D-erythritol 2,4 cyclodiphosphate dehydratase
   2-C-methyl-D-erythritol 2,4-cyclodiphosphate + H+ + Ferredoxin (reduced form 4:2) -> 1-hydroxy-2-methyl-2-(E)-butenyl 4-diphosphate + H2O + Ferredoxin (oxidized form 4:2)  (cytosol)
   Genes: WP_093791686.1

Genes: WP_093795754.1, WP_093794350.1, WP_093794390.1, WP_093794349.1, WP_093791686.1, WP_093794971.1, WP_093791461.1, WP_093797332.1